Glycerophospholipid metabolism - Janibacter cremeus
KEGG pathway jcr00564
Organism: Janibacter cremeus (Prokaryotes > Bacteria > Actinomycetota > Janibacter)
The steps and any description are KEGG's general ones. This genome's genes are matched to them by orthology.
Only part of this genome's gene assignments is listed here.
Class: Metabolism > Lipid metabolism

## Reactions
* Phosphatidate => CDP-diacylglycerol. CTP + Phosphatidate <=> Diphosphate + CDP-diacylglycerol (R01799, EC 2.7.7.41). Catalysed by phosphatidate cytidylyltransferase: O9K63_01535.
* 1,2-Diacyl-sn-glycerol => Phosphatidate. ATP + 1,2-Diacyl-sn-glycerol <=> ADP + Phosphatidate (R02240, EC 2.7.1.107). Catalysed by diacylglycerol kinase (ATP): O9K63_13470.
* sn-Glycero-3-phosphocholine => sn-Glycerol 3-phosphate + Choline. sn-Glycero-3-phosphocholine + H2O <=> Choline + sn-Glycerol 3-phosphate (R01030, EC 3.1.4.46). Catalysed by glycerophosphoryl diester phosphodiesterase: O9K63_06005, O9K63_06010, O9K63_07020, O9K63_09390.
* sn-Glycerol 3-phosphate <=> Glycerone phosphate. sn-Glycerol 3-phosphate + NAD+ <=> Glycerone phosphate + NADH + H+ (R00842, EC 1.1.1.94). Catalysed by glycerol-3-phosphate dehydrogenase (NAD(P)+): O9K63_01230.
* 1-Acyl-sn-glycerol 3-phosphate => Phosphatidate. Phosphatidate + CoA <=> 1-Acyl-sn-glycerol 3-phosphate + Acyl-CoA (R02241, EC 2.3.1.51). Catalysed by 1-acyl-sn-glycerol-3-phosphate acyltransferase: O9K63_03855, O9K63_08185.
* sn-Glycerol 3-phosphate <=> Glycerone phosphate. sn-Glycerol 3-phosphate + NADP+ <=> Glycerone phosphate + NADPH + H+ (R00844, EC 1.1.1.94). Catalysed by glycerol-3-phosphate dehydrogenase (NAD(P)+): O9K63_01230.
* sn-Glycerol 3-phosphate <=> Glycerone phosphate. sn-Glycerol 3-phosphate + FAD <=> Glycerone phosphate + FADH2 (R00848, EC 1.1.5.3). Catalysed by glycerol-3-phosphate dehydrogenase: O9K63_06410.
* sn-Glycerol 3-phosphate => CDP-glycerol. CTP + sn-Glycerol 3-phosphate <=> Diphosphate + CDP-glycerol (R00856, EC 2.7.7.39). Catalysed by glycerol-3-phosphate cytidylyltransferase: O9K63_13770.
* sn-Glycero-3-phosphoethanolamine => Ethanolamine + sn-Glycerol 3-phosphate. sn-Glycero-3-phosphoethanolamine + H2O <=> Ethanolamine + sn-Glycerol 3-phosphate (R01470, EC 3.1.4.46). Catalysed by glycerophosphoryl diester phosphodiesterase: O9K63_06005, O9K63_06010, O9K63_07020, O9K63_09390.
* CDP-diacylglycerol => Phosphatidylglycerophosphate. CDP-diacylglycerol + sn-Glycerol 3-phosphate <=> CMP + Phosphatidylglycerophosphate (R01801, EC 2.7.8.5). Catalysed by CDP-diacylglycerol---glycerol-3-phosphate 3-phosphatidyltransferase: pgsA (O9K63_06590).
